MapMan bin: Protein modification > cysteine disulfide formation > endoplasmic reticulum
Species: Anthoceros agrestis
Database: MapMan bin assignment (PLAZA 5.0)
Identifier: 18.12.1
Parent bin: Protein modification > cysteine disulfide formation
Child terms with annotated genes: Protein modification > cysteine disulfide formation > endoplasmic reticulum > thiol-disulfide oxidoreductase (ERO) (2); Protein modification > cysteine disulfide formation > endoplasmic reticulum > protein disulfide isomerase (PDI-M) (1); Protein modification > cysteine disulfide formation > endoplasmic reticulum > protein disulfide isomerase (PDI-L) (2); Protein modification > cysteine disulfide formation > endoplasmic reticulum > protein disulfide isomerase (PDI-A) (2); Protein modification > cysteine disulfide formation > endoplasmic reticulum > protein disulfide isomerase (PDI-S) (1)

Protein modification > cysteine disulfide formation > endoplasmic reticulum > thiol-disulfide oxidoreductase (ERO) (2):
- AagrBONN_evm.TU.Sc2ySwM_340.181
- AagrBONN_evm.TU.Sc2ySwM_344.1103

Protein modification > cysteine disulfide formation > endoplasmic reticulum > protein disulfide isomerase (PDI-M) (1):
AagrBONN_evm.TU.Sc2ySwM_117.284

Protein modification > cysteine disulfide formation > endoplasmic reticulum > protein disulfide isomerase (PDI-L) (2):
AagrBONN_evm.TU.Sc2ySwM_362.199, AagrBONN_evm.TU.Sc2ySwM_362.2142

Protein modification > cysteine disulfide formation > endoplasmic reticulum > protein disulfide isomerase (PDI-A) (2):
- AagrBONN_evm.TU.Sc2ySwM_228.808
- AagrBONN_evm.TU.Sc2ySwM_344.3330

Protein modification > cysteine disulfide formation > endoplasmic reticulum > protein disulfide isomerase (PDI-S) (1):
AagrBONN_evm.TU.Sc2ySwM_228.808
